Flavonoid, isoflavonoid, and polyphenol metabolism in Eggerthella lenta RC46F
Subsystem of AGORA2 Eggerthella lenta RC46F, a genome-scale metabolic model of Eggerthella lenta RC46F, version 2.01. It holds 11 reactions and 10 genes.

1. Deoxylimonate A-ring-lactonohydrolase
   Deoxylimonate + H2O <-> Deoxylimononic acid D-ring-lactone + H+  (cytosol)
   Genes: Eggerthella_lenta_RC46F.CDS.1021 or Eggerthella_lenta_RC46F.CDS.1021_CDS or Eggerthella_lenta_RC46F.CDS.3233 or Eggerthella_lenta_RC46F.CDS.3233_CDS

2. hydroxycinnamoyl-CoA:anthocyanidin 3,5-diglucoside 5-O-glucoside-6-O-hydroxycinnamoyltransferase
   Caffeoyl-CoA + Pelargonidin 3,5-di-beta-D-glucoside <-> CoA + H+ + Pelargonidin 3-glucoside 5-caffeoylglucoside  (cytosol)
   Genes: Eggerthella_lenta_RC46F.CDS.1972_CDS or Eggerthella_lenta_RC46F.CDS.1972

3. hydroxycinnamoyl-CoA:anthocyanidin 3,5-diglucoside 5-O-glucoside-6-O-hydroxycinnamoyltransferase
   Caffeoyl-CoA + Delphinidin 3,5-diglucoside <-> CoA + Delphinidin 3-glucoside 5-caffoyl-glucoside + H+  (cytosol)
   Genes: Eggerthella_lenta_RC46F.CDS.1972_CDS or Eggerthella_lenta_RC46F.CDS.1972

4. hydroxycinnamoyl-CoA:anthocyanidin 3,5-diglucoside 5-O-glucoside-6-O-hydroxycinnamoyltransferase
   4-coumaroyl-CoA(4-) + Pelargonidin 3,5-di-beta-D-glucoside <-> Pelargonidin 3-O-beta-D-glucoside 5-O-(6-coumaroyl-beta-D-glucoside) + CoA  (cytosol)
   Genes: Eggerthella_lenta_RC46F.CDS.1972 or Eggerthella_lenta_RC46F.CDS.1972_CDS

5. hydroxycinnamoyl-CoA:anthocyanidin 3,5-diglucoside 5-O-glucoside-6-O-hydroxycinnamoyltransferase
   4-coumaroyl-CoA(4-) + Delphinidin 3,5-diglucoside <-> Delphinidin 3-O-beta-D-glucoside 5-O-(6-coumaroyl-beta-D-glucoside) + CoA  (cytosol)
   Genes: Eggerthella_lenta_RC46F.CDS.1972 or Eggerthella_lenta_RC46F.CDS.1972_CDS

6. hydroxycinnamoyl-CoA:anthocyanidin 3,5-diglucoside 5-O-glucoside-6-O-hydroxycinnamoyltransferase
   Caffeoyl-CoA + Cyanin <-> Cyanidin 3-glucoside 5-caffeoylglucoside + CoA + H+  (cytosol)
   Genes: Eggerthella_lenta_RC46F.CDS.1972_CDS or Eggerthella_lenta_RC46F.CDS.1972

7. hydroxycinnamoyl-CoA:anthocyanidin 3,5-diglucoside 5-O-glucoside-6-O-hydroxycinnamoyltransferase
   4-coumaroyl-CoA(4-) + Cyanin <-> Cyanidin 3-O-beta-D-glucoside 5-O-(6-coumaroyl-beta-D-glucoside) + CoA  (cytosol)
   Genes: Eggerthella_lenta_RC46F.CDS.1972 or Eggerthella_lenta_RC46F.CDS.1972_CDS

8. 4-Methylumbelliferyl-acetate acylhydrolase
   4-Methylumbelliferyl acetate + H2O <-> Acetate + H+ + Hymecromone  (cytosol)
   Genes: Eggerthella_lenta_RC46F.CDS.858_CDS or Eggerthella_lenta_RC46F.CDS.858

9. (R)-mandelate:NAD+ 2-oxidoreductase
   NAD+ + (R)-Mandelate <-> Benzoylformate + H+ + NADH  (cytosol)
   Genes: Eggerthella_lenta_RC46F.CDS.2949 or Eggerthella_lenta_RC46F.CDS.2949_CDS

10. (R)-(+)-Citronellal:NAD+ Oxidoreductase
   H2O + NAD+ + (R)-(+)-Citronellal <-> Citronellate + 2 H+ + NADH  (cytosol)
   Genes: Eggerthella_lenta_RC46F.CDS.2949 or Eggerthella_lenta_RC46F.CDS.2949_CDS

11. (S)-(-)-Citronellal:NAD+ Oxidoreductase
   H2O + NAD+ + (S)-3,7-Dimethyloct-6-enal <-> Citronellate + 2 H+ + NADH  (cytosol)
   Genes: Eggerthella_lenta_RC46F.CDS.2949_CDS or Eggerthella_lenta_RC46F.CDS.2949